L-methionine biosynthesis via de novo pathway in Streptomyces bathyalis

Class: Amino-acid biosynthesis. Proteins placed by automatic annotation (unreviewed entries).

Sub-pathway: L-homoserine from L-aspartate
Step 1 of 3: aspartate kinase (EC 2.7.2.4). Genes: G4Z16_14470 (A0A7T1T6Q6)
  L-aspartate + ATP = 4-phospho-L-aspartate + ADP [RHEA:23776]
Step 2 of 3: aspartate-semialdehyde dehydrogenase (EC 1.2.1.11). Genes: asd (G4Z16_27810, A0A7T1TAU8)
  L-aspartate 4-semialdehyde + phosphate + NADP(+) = 4-phospho-L-aspartate + NADPH + H(+) [RHEA:24284]
Step 3 of 3: homoserine dehydrogenase (EC 1.1.1.3). Genes: G4Z16_09210 (A0A7T1TCP6)
  L-homoserine + NAD(+) = L-aspartate 4-semialdehyde + NADH + H(+) [RHEA:15757]
  L-homoserine + NADP(+) = L-aspartate 4-semialdehyde + NADPH + H(+) [RHEA:15761]

Sub-pathway: L-methionine from L-homocysteine (MetE route)
Step 1 of 1: 5-methyltetrahydropteroyltriglutamate--homocysteine S-methyltransferase (EC 2.1.1.14). Genes: metE (G4Z16_25625, A0A7T1WU34)
  5-methyltetrahydropteroyltri-L-glutamate + L-homocysteine = tetrahydropteroyltri-L-glutamate + L-methionine [RHEA:21196]

Sub-pathway: L-methionine from L-homocysteine (MetH route)
Step 1 of 1: methionine synthase (EC 2.1.1.13). Genes: metH (G4Z16_28685, A0A7T1WV00)
  (6S)-5-methyl-5,6,7,8-tetrahydrofolate + L-homocysteine = (6S)-5,6,7,8-tetrahydrofolate + L-methionine [RHEA:11172]
